L-methionine biosynthesis via salvage pathway in Lactobacillus equicursoris DSM 19284 = JCM 14600 = CIP 110162

Class: Amino-acid biosynthesis. Proteins placed by automatic annotation (unreviewed entries).

Other members. Genes: FC20_GL000303 (K0NVS4)
